One subsystem of EMBL GEMs Planktothrix paucivesiculata PCC 9631, a genome-scale metabolic model of Planktothrix paucivesiculata PCC 9631: 10 reactions and 10 genes.
The model file names no subsystems; reactions are grouped by the subsystem or pathway that their identifiers have in BiGG, VMH, KEGG or MetaCyc, so a group may be only a fragment of its pathway.

reaction | equation | compartment | EC | gene rule | PMID
Phosphoribosylpyrophosphate synthetase | ATP + Alpha-D-Ribose 5-phosphate <-> AMP + H+ + 5-Phospho-alpha-D-ribose 1-diphosphate | cytosol | 2.7.6.1 | WP_083620795.1 | -
ATP phosphoribosyltransferase | ATP + 5-Phospho-alpha-D-ribose 1-diphosphate -> Diphosphate + 1-(5-Phosphoribosyl)-ATP | cytosol | 2.4.2.17 | WP_083624546.1 | -
Phosphoribosyl-ATP pyrophosphatase | H2O + 1-(5-Phosphoribosyl)-ATP -> H+ + Diphosphate + 1-(5-Phosphoribosyl)-AMP | cytosol | 3.6.1.31 | WP_083623699.1 | -
Phosphoribosyl-AMP cyclohydrolase | H2O + 1-(5-Phosphoribosyl)-AMP -> 1-(5-Phosphoribosyl)-5-[(5-phosphoribosylamino)methylideneamino]imidazole-4-carboxamide | cytosol | 3.5.4.19 | WP_083623699.1 | -
1-(5-phosphoribosyl)-5-[(5-phosphoribosylamino)methylideneamino)imidazole-4-carboxamide isomerase | 1-(5-Phosphoribosyl)-5-[(5-phosphoribosylamino)methylideneamino]imidazole-4-carboxamide <-> 5-[(5-phospho-1-deoxyribulos-1-ylamino)methylideneamino]-1-(5-phosphoribosyl)imidazole-4-carboxamide | cytosol | 5.3.1.16 | WP_083621439.1 | -
Imidazole-glycerol-3-phosphate synthase | L-Glutamine + 5-[(5-phospho-1-deoxyribulos-1-ylamino)methylideneamino]-1-(5-phosphoribosyl)imidazole-4-carboxamide -> 5-Amino-1-(5-Phospho-D-ribosyl)imidazole-4-carboxamide + D-erythro-1-(Imidazol-4-yl)glycerol 3-phosphate + L-Glutamate + H+ | cytosol | 4.1.3.- | WP_083621953.1 or WP_083621962.1 | -
Imidazoleglycerol-phosphate dehydratase | D-erythro-1-(Imidazol-4-yl)glycerol 3-phosphate -> H2O + 3-(Imidazol-4-yl)-2-oxopropyl phosphate | cytosol | 4.2.1.19 | WP_083622115.1 | -
Histidinol-phosphate transaminase | L-Glutamate + 3-(Imidazol-4-yl)-2-oxopropyl phosphate -> 2-Oxoglutarate + L-Histidinol phosphate | cytosol | 2.6.1.9 | WP_083616248.1 | -
Histidinol-phosphatase | H2O + L-Histidinol phosphate -> L-Histidinol + Phosphate | cytosol | 3.1.3.15 | WP_083623897.1 | -
Histidinol dehydrogenase | H2O + L-Histidinol + 2 NAD+ -> 3 H+ + L-Histidine + 2 NADH | cytosol | 1.1.1.23 | WP_083617820.1 | -

Subsystem: Histidine metabolism